A KEGG organism pathway
Organism: Harmonia axyridis (harlequin ladybird) (Eukaryotes > Animals > Insects > Coleoptera)
Genes are placed on KEGG's reference pathway by orthology. The organism may not use every step.
Only part of this genome's gene assignments is listed here.

Reaction sequence 1:
(1) Acetyl-[acyl-carrier protein] + Malonyl-[acyl-carrier protein] => Acetoacetyl-[acp]. Acetyl-[acyl-carrier protein] + Malonyl-[acyl-carrier protein] <=> Acetoacetyl-[acp] + CO2 + Acyl-carrier protein (R04355, EC 2.3.1.179, 2.3.1.85). Catalysed by fatty acid synthase, animal type: FASN1 (123673956); 3-oxoacyl-[acyl-carrier-protein] synthase II: 123680461.
(2) Acetoacetyl-[acp] <=> (3R)-3-Hydroxybutanoyl-[acyl-carrier protein]. (3R)-3-Hydroxybutanoyl-[acyl-carrier protein] + NADP+ <=> Acetoacetyl-[acp] + NADPH + H+ (R04533, EC 2.3.1.85). Catalysed by fatty acid synthase, animal type: FASN1.
(3) (3R)-3-Hydroxybutanoyl-[acyl-carrier protein] <=> But-2-enoyl-[acyl-carrier protein]. (3R)-3-Hydroxybutanoyl-[acyl-carrier protein] <=> But-2-enoyl-[acyl-carrier protein] + H2O (R04428, EC 2.3.1.85). Catalysed by fatty acid synthase, animal type: FASN1.
(4) But-2-enoyl-[acyl-carrier protein] <=> Butyryl-[acp]. Butyryl-[acp] + NADP+ <=> But-2-enoyl-[acyl-carrier protein] + NADPH + H+ (R04430, EC 2.3.1.85, 1.3.1.-). Catalysed by fatty acid synthase, animal type: FASN1; mitochondrial enoyl-[acyl-carrier protein] reductase / trans-2-enoyl-CoA reductase: 123682377.
(5) Butyryl-[acp] + Malonyl-[acyl-carrier protein] => 3-Oxohexanoyl-[acp]. Butyryl-[acp] + Malonyl-[acyl-carrier protein] <=> 3-Oxohexanoyl-[acp] + CO2 + Acyl-carrier protein (R04952, EC 2.3.1.179, 2.3.1.85). Catalysed by fatty acid synthase, animal type: FASN1; 3-oxoacyl-[acyl-carrier-protein] synthase II: 123680461.
(6) 3-Oxohexanoyl-[acp] <=> (3R)-3-Hydroxyhexanoyl-[acyl-carrier protein]. (3R)-3-Hydroxyhexanoyl-[acyl-carrier protein] + NADP+ <=> 3-Oxohexanoyl-[acp] + NADPH + H+ (R04953, EC 2.3.1.85). Catalysed by fatty acid synthase, animal type: FASN1.
(7) (3R)-3-Hydroxyhexanoyl-[acyl-carrier protein] <=> trans-Hex-2-enoyl-[acp]. (3R)-3-Hydroxyhexanoyl-[acyl-carrier protein] <=> trans-Hex-2-enoyl-[acp] + H2O (R04954, EC 2.3.1.85). Catalysed by fatty acid synthase, animal type: FASN1.
(8) trans-Hex-2-enoyl-[acp] <=> Hexanoyl-[acp]. Hexanoyl-[acp] + NADP+ <=> trans-Hex-2-enoyl-[acp] + NADPH + H+ (R04956, EC 2.3.1.85, 1.3.1.-). Catalysed by fatty acid synthase, animal type: FASN1; mitochondrial enoyl-[acyl-carrier protein] reductase / trans-2-enoyl-CoA reductase: 123682377.
(9) Hexanoyl-[acp] + Malonyl-[acyl-carrier protein] => 3-Oxooctanoyl-[acp]. Hexanoyl-[acp] + Malonyl-[acyl-carrier protein] <=> 3-Oxooctanoyl-[acp] + CO2 + Acyl-carrier protein (R04957, EC 2.3.1.179, 2.3.1.85). Catalysed by fatty acid synthase, animal type: FASN1; 3-oxoacyl-[acyl-carrier-protein] synthase II: 123680461.
(10) 3-Oxooctanoyl-[acp] <=> (3R)-3-Hydroxyoctanoyl-[acyl-carrier protein]. (3R)-3-Hydroxyoctanoyl-[acyl-carrier protein] + NADP+ <=> 3-Oxooctanoyl-[acp] + NADPH + H+ (R04536, EC 2.3.1.85). Catalysed by fatty acid synthase, animal type: FASN1.
(11) (3R)-3-Hydroxyoctanoyl-[acyl-carrier protein] <=> trans-Oct-2-enoyl-[acp]. (3R)-3-Hydroxyoctanoyl-[acyl-carrier protein] <=> trans-Oct-2-enoyl-[acp] + H2O (R04537, EC 2.3.1.85). Catalysed by fatty acid synthase, animal type: FASN1.
(12) trans-Oct-2-enoyl-[acp] <=> Octanoyl-[acp]. Octanoyl-[acp] + NADP+ <=> trans-Oct-2-enoyl-[acp] + NADPH + H+ (R04959, EC 2.3.1.85, 1.3.1.-). Catalysed by fatty acid synthase, animal type: FASN1; mitochondrial enoyl-[acyl-carrier protein] reductase / trans-2-enoyl-CoA reductase: 123682377.
(13) Octanoyl-[acp] + Malonyl-[acyl-carrier protein] => 3-Oxodecanoyl-[acp]. Octanoyl-[acp] + Malonyl-[acyl-carrier protein] <=> 3-Oxodecanoyl-[acp] + CO2 + Acyl-carrier protein (R04960, EC 2.3.1.179, 2.3.1.85). Catalysed by fatty acid synthase, animal type: FASN1; 3-oxoacyl-[acyl-carrier-protein] synthase II: 123680461.
(14) 3-Oxodecanoyl-[acp] <=> (3R)-3-Hydroxydecanoyl-[acyl-carrier protein]. (3R)-3-Hydroxydecanoyl-[acyl-carrier protein] + NADP+ <=> 3-Oxodecanoyl-[acp] + NADPH (R04534, EC 2.3.1.85). Catalysed by fatty acid synthase, animal type: FASN1.
(15) (3R)-3-Hydroxydecanoyl-[acyl-carrier protein] <=> trans-Dec-2-enoyl-[acp]. (3R)-3-Hydroxydecanoyl-[acyl-carrier protein] <=> trans-Dec-2-enoyl-[acp] + H2O (R04535, EC 2.3.1.85). Catalysed by fatty acid synthase, animal type: FASN1.
(16) trans-Dec-2-enoyl-[acp] <=> Decanoyl-[acp]. Decanoyl-[acp] + NADP+ <=> trans-Dec-2-enoyl-[acp] + NADPH + H+ (R04962, EC 2.3.1.85, 1.3.1.-). Catalysed by fatty acid synthase, animal type: FASN1; mitochondrial enoyl-[acyl-carrier protein] reductase / trans-2-enoyl-CoA reductase: 123682377.
(17) Decanoyl-[acp] + Malonyl-[acyl-carrier protein] => 3-Oxododecanoyl-[acp]. Decanoyl-[acp] + Malonyl-[acyl-carrier protein] <=> 3-Oxododecanoyl-[acp] + CO2 + Acyl-carrier protein (R04963, EC 2.3.1.179, 2.3.1.85). Catalysed by fatty acid synthase, animal type: FASN1; 3-oxoacyl-[acyl-carrier-protein] synthase II: 123680461.
(18) 3-Oxododecanoyl-[acp] <=> (3R)-3-Hydroxydodecanoyl-[acyl-carrier protein]. (3R)-3-Hydroxydodecanoyl-[acyl-carrier protein] + NADP+ <=> 3-Oxododecanoyl-[acp] + NADPH + H+ (R04964, EC 2.3.1.85). Catalysed by fatty acid synthase, animal type: FASN1.
(19) (3R)-3-Hydroxydodecanoyl-[acyl-carrier protein] <=> trans-Dodec-2-enoyl-[acp]. (3R)-3-Hydroxydodecanoyl-[acyl-carrier protein] <=> trans-Dodec-2-enoyl-[acp] + H2O (R04965, EC 2.3.1.85). Catalysed by fatty acid synthase, animal type: FASN1.
(20) trans-Dodec-2-enoyl-[acp] <=> Dodecanoyl-[acyl-carrier protein]. Dodecanoyl-[acyl-carrier protein] + NADP+ <=> trans-Dodec-2-enoyl-[acp] + NADPH + H+ (R04725, EC 2.3.1.85, 1.3.1.-). Catalysed by fatty acid synthase, animal type: FASN1; mitochondrial enoyl-[acyl-carrier protein] reductase / trans-2-enoyl-CoA reductase: 123682377.
(21) Dodecanoyl-[acyl-carrier protein] + Malonyl-[acyl-carrier protein] => 3-Oxotetradecanoyl-[acp]. Dodecanoyl-[acyl-carrier protein] + Malonyl-[acyl-carrier protein] <=> 3-Oxotetradecanoyl-[acp] + CO2 + Acyl-carrier protein (R04726, EC 2.3.1.179, 2.3.1.85). Catalysed by fatty acid synthase, animal type: FASN1; 3-oxoacyl-[acyl-carrier-protein] synthase II: 123680461.
(22) 3-Oxotetradecanoyl-[acp] <=> (3R)-3-Hydroxytetradecanoyl-[acyl-carrier protein]. (3R)-3-Hydroxytetradecanoyl-[acyl-carrier protein] + NADP+ <=> 3-Oxotetradecanoyl-[acp] + NADPH + H+ (R04566, EC 2.3.1.85). Catalysed by fatty acid synthase, animal type: FASN1.
(23) (3R)-3-Hydroxytetradecanoyl-[acyl-carrier protein] <=> trans-Tetradec-2-enoyl-[acp]. (3R)-3-Hydroxytetradecanoyl-[acyl-carrier protein] <=> trans-Tetradec-2-enoyl-[acp] + H2O (R04568, EC 2.3.1.85). Catalysed by fatty acid synthase, animal type: FASN1.
(24) trans-Tetradec-2-enoyl-[acp] <=> Tetradecanoyl-[acp]. Tetradecanoyl-[acp] + NADP+ <=> trans-Tetradec-2-enoyl-[acp] + NADPH + H+ (R04967, EC 2.3.1.85, 1.3.1.-). Catalysed by fatty acid synthase, animal type: FASN1; mitochondrial enoyl-[acyl-carrier protein] reductase / trans-2-enoyl-CoA reductase: 123682377.
(25) Tetradecanoyl-[acp] + Malonyl-[acyl-carrier protein] => 3-Oxohexadecanoyl-[acp]. Tetradecanoyl-[acp] + Malonyl-[acyl-carrier protein] <=> 3-Oxohexadecanoyl-[acp] + CO2 + Acyl-carrier protein (R04968, EC 2.3.1.179, 2.3.1.85). Catalysed by fatty acid synthase, animal type: FASN1; 3-oxoacyl-[acyl-carrier-protein] synthase II: 123680461.
(26) 3-Oxohexadecanoyl-[acp] <=> (3R)-3-Hydroxypalmitoyl-[acyl-carrier protein]. (3R)-3-Hydroxypalmitoyl-[acyl-carrier protein] + NADP+ <=> 3-Oxohexadecanoyl-[acp] + NADPH + H+ (R04543, EC 2.3.1.85). Catalysed by fatty acid synthase, animal type: FASN1.
(27) (3R)-3-Hydroxypalmitoyl-[acyl-carrier protein] <=> trans-Hexadec-2-enoyl-[acp]. (3R)-3-Hydroxypalmitoyl-[acyl-carrier protein] <=> trans-Hexadec-2-enoyl-[acp] + H2O (R04544, EC 2.3.1.85). Catalysed by fatty acid synthase, animal type: FASN1.
(28) trans-Hexadec-2-enoyl-[acp] <=> Hexadecanoyl-[acp]. Hexadecanoyl-[acp] + NADP+ <=> trans-Hexadec-2-enoyl-[acp] + NADPH + H+ (R04970, EC 2.3.1.85, 1.3.1.-). Catalysed by fatty acid synthase, animal type: FASN1; mitochondrial enoyl-[acyl-carrier protein] reductase / trans-2-enoyl-CoA reductase: 123682377.

Reaction sequence 2:
(1) Acetyl-CoA <=> Malonyl-CoA. ATP + Acetyl-CoA + HCO3- <=> ADP + Orthophosphate + Malonyl-CoA (R00742, EC 6.4.1.2). Catalysed by acetyl-CoA carboxylase / biotin carboxylase 1: 123675718.
(2) Malonyl-CoA => Malonyl-[acyl-carrier protein]. Malonyl-CoA + Acyl-carrier protein <=> CoA + Malonyl-[acyl-carrier protein] (R01626, EC 2.3.1.39, 2.3.1.85). Catalysed by [acyl-carrier-protein] S-malonyltransferase: beg (123674064); fatty acid synthase, animal type: FASN1.
(3) From the substrate of step 1: Acetyl-CoA => Acetyl-[acyl-carrier protein]. Acetyl-CoA + Acyl-carrier protein <=> CoA + Acetyl-[acyl-carrier protein] (R01624, EC 2.3.1.85). Catalysed by fatty acid synthase, animal type: FASN1.
(4) Acetyl-[acyl-carrier protein] + Malonyl-[acyl-carrier protein] => Acetoacetyl-[acp]. Reaction R04355 (FASN1, 123680461), as in step 1 of reaction sequence 1.

Further reactions:
  Hexadecanoic acid => Palmitoyl-CoA. ATP + Hexadecanoic acid + CoA <=> AMP + Palmitoyl-CoA + Diphosphate (R01280, EC 6.2.1.3). Catalysed by long-chain-fatty-acid---CoA ligase: Acsl (123678581); long-chain-fatty-acid---CoA ligase: bgm (123686409).
  Acyl-[acyl-carrier protein] + Malonyl-[acyl-carrier protein] => 3-Oxoacyl-[acyl-carrier protein]. Acyl-[acyl-carrier protein] + Malonyl-[acyl-carrier protein] <=> 3-Oxoacyl-[acyl-carrier protein] + CO2 + Acyl-carrier protein (R02768, EC 2.3.1.179). Catalysed by 3-oxoacyl-[acyl-carrier-protein] synthase II: 123680461.
  trans-2,3-Dehydroacyl-[acyl-carrier protein] <=> Acyl-[acyl-carrier protein]. Acyl-[acyl-carrier protein] + NADP+ <=> trans-2,3-Dehydroacyl-[acyl-carrier protein] + NADPH + H+ (R01404, EC 1.3.1.-). Catalysed by fatty acid synthase, animal type: FASN1; mitochondrial enoyl-[acyl-carrier protein] reductase / trans-2-enoyl-CoA reductase: 123682377.
  Hexadecanoyl-[acp] + Malonyl-[acyl-carrier protein] => 3-Oxostearoyl-[acp]. Hexadecanoyl-[acp] + Malonyl-[acyl-carrier protein] <=> 3-Oxostearoyl-[acp] + Acyl-carrier protein + CO2 (R07762, EC 2.3.1.179). Catalysed by 3-oxoacyl-[acyl-carrier-protein] synthase II: 123680461.
  Tetradecanoyl-[acp] => Tetradecanoic acid. Tetradecanoyl-[acp] + H2O <=> Acyl-carrier protein + Tetradecanoic acid (R08159, EC 3.1.2.14). Catalysed by fatty acid synthase, animal type: FASN1.
  Hexadecanoyl-[acp] => Hexadecanoic acid. Hexadecanoyl-[acp] + H2O <=> Acyl-carrier protein + Hexadecanoic acid (R01706, EC 2.3.1.85). Catalysed by fatty acid synthase, animal type: FASN1.
  Malonyl-CoA + Acetyl-CoA => Long-chain fatty acid. Acetyl-CoA + n Malonyl-CoA + 2n NADPH + 2n H+ <=> Long-chain fatty acid + n CO2 + 2n NADP+ + (n+1) CoA + n H2O (R05188, EC 2.3.1.85). Catalysed by fatty acid synthase, animal type: FASN1.
  Long-chain fatty acid => Long-chain acyl-CoA. ATP + Long-chain fatty acid + CoA <=> AMP + Diphosphate + Long-chain acyl-CoA (R00390, EC 6.2.1.3). Catalysed by long-chain-fatty-acid---CoA ligase: Acsl; long-chain-fatty-acid---CoA ligase: bgm.
  Malonate => Malonyl-CoA. ATP + Malonate + CoA <=> AMP + Diphosphate + Malonyl-CoA (R12300, EC 6.2.1.76, 6.2.1.-). Catalysed by malonyl-CoA/methylmalonyl-CoA synthetase: Acsf3 (123685331).

Other genes on the map:
  123682107: 17beta-estradiol 17-dehydrogenase / 3alpha(17beta)-hydroxysteroid dehydrogenase (NAD+) / 3-oxoacyl-[acyl-carrier protein] reductase alpha subunit [K13370; EC 1.1.1.62, 1.1.1.239]

Name of this pathway: Fatty acid biosynthesis - Harmonia axyridis (harlequin ladybird)
KEGG pathway haxr00061
Class: Metabolism > Lipid metabolism

Modules complete in this genome:
  beta-Oxidation, acyl-CoA synthesis (M00086)
  Fatty acid biosynthesis, initiation (M00082)
  Fatty acid biosynthesis, elongation (M00083)
